Oxidative Phosphorylation in Longispora albida DSM 44784
Subsystem of EMBL GEMs Longispora albida DSM 44784, a genome-scale metabolic model of Longispora albida DSM 44784. It holds 15 reactions and 29 genes.
The model file names no subsystems; reactions are grouped by the subsystem or pathway that their identifiers have in BiGG, VMH, KEGG or MetaCyc, so a group may be only a fragment of its pathway.

- ATP [cytosol] + H2O [cytosol] + Calcium [extracellular space] => ADP [cytosol] + Calcium [cytosol] + H+ [cytosol] + Phosphate [cytosol]. Calcium transport via ABC system (EC 3.6.3.8), encoded by WP_085985678.1.
- 2 H+ [cytosol] + 0.5 O2 [cytosol] + Ubiquinol-8 [cytosol] => H2O [cytosol] + Ubiquinone-8 [cytosol] + 2 H+ [extracellular space]. Cytochrome oxidase bd (ubiquinol-8: 2 protons), encoded by WP_018352786.1 and WP_018352787.1 and WP_018352788.1 and WP_018352789.1.
- 2-Demethylmenaquinol 8 [cytosol] + Dimethyl sulfoxide [extracellular space] => 2-Demethylmenaquinone 8 [cytosol] + Dimethyl sulfide [extracellular space] + H2O [extracellular space]. Dimethyl sulfoxide reductase (Demethylmenaquinol 8), no gene assigned.
- Ubiquinone-8 [cytosol] + D-Glucose [periplasm] + H2O [periplasm] => Ubiquinol-8 [cytosol] + D-Gluconate [periplasm] + H+ [periplasm]. Glucose dehydrogenase (ubiquinone-8 as acceptor) (periplasm), encoded by WP_018351356.1 or WP_018353281.1 or WP_026212070.1.
- L-Lactate + Ubiquinone-8 => Pyruvate + Ubiquinol-8 in the cytosol. L-Lactate dehydrogenase (ubiquinone) (EC 1.1.2.3), encoded by WP_018350602.1.
- L-Lactate + Menaquinone 8 => Menaquinol 8 + Pyruvate in the cytosol. L-Lactate dehydrogenase (menaquinone) (EC 1.1.2.3), encoded by WP_018350602.1.
- H+ + Menaquinone 8 + NADH => Menaquinol 8 + NAD+ in the cytosol. NADH dehydrogenase (menaquinone-8 & 0 protons), encoded by WP_018348767.1.
- H+ + NADH + Ubiquinone-8 => NAD+ + Ubiquinol-8 in the cytosol. NADH dehydrogenase (ubiquinone-8 ), encoded by WP_018349464.1.
- H+ + NADPH + Ubiquinone-8 => NADP+ + Ubiquinol-8 in the cytosol. NADPH Quinone Reductase (Ubiquinone-8), encoded by WP_026212691.1.
- H+ + Menaquinone 8 + NADPH => Menaquinol 8 + NADP+ in the cytosol. NADPH Quinone Reductase (Menaquinone-8), encoded by WP_018348767.1.
- 5 H+ + 3 NADH + Nitrite => 2 H2O + 3 NAD+ + Ammonium in the cytosol. Nitrite Reductase (NADH) (EC 1.7.1.4), encoded by WP_018351145.1 and WP_018353350.1 and WP_040480344.1.
- H+ + NADPH + Ubiquinone => NADP+ + Ubiquinol in the cytosol. QRr, encoded by WP_026211953.1.
- H+ + NADPH + Oxidized thioredoxin => NADP+ + Reduced thioredoxin in the cytosol. Thioredoxin reductase (NADPH) (EC 1.8.1.9), encoded by WP_018347623.1 or WP_018348114.1 or WP_018348999.1 or WP_018349227.1 or WP_018351099.1 or WP_018351166.1.
- 2 H+ [cytosol] + 2 Ferricytochrome c [cytosol] + Ubiquinol [cytosol] => 2 H+ [extracellular space] + 2 Ferrocytochrome c C42H53FeN8O6S2 [cytosol] + Ubiquinone [cytosol]. CYO1a, encoded by WP_018349339.1 and WP_018349340.1 and WP_018349341.1.
- 0.5 O2 + 2 Ferrocytochrome c C42H53FeN8O6S2 => H2O + 2 Ferricytochrome c in the cytosol. CYO1b, encoded by WP_018348117.1 and WP_018350743.1 and WP_026211989.1 and WP_040478031.1.

Genes: WP_085985678.1, WP_018349339.1, WP_018349340.1, WP_018349341.1, WP_018348117.1, WP_018350743.1, WP_026211989.1, WP_040478031.1, WP_018352786.1, WP_018352787.1, WP_018352788.1, WP_018352789.1, WP_018351356.1, WP_018353281.1, WP_026212070.1, WP_018350602.1, WP_018348767.1, WP_018349464.1, WP_026212691.1, WP_018351145.1, WP_018353350.1, WP_040480344.1, WP_026211953.1, WP_018347623.1, WP_018348114.1, WP_018348999.1, WP_018349227.1, WP_018351099.1, WP_018351166.1